Glycerolipid metabolism - Roseicyclus elongatus
KEGG pathway red00561
Organism: Roseicyclus elongatus (Prokaryotes > Bacteria > Alphaproteobacteria > Roseicyclus)
Derived from the reference map by orthology, which does not show that the pathway is active here.
Class: Metabolism > Lipid metabolism

Reactions:
sn-Glycerol 3-phosphate => 1-Acyl-sn-glycerol 3-phosphate. sn-Glycerol 3-phosphate + Acyl-CoA <=> 1-Acyl-sn-glycerol 3-phosphate + CoA (R00851, EC 2.3.1.15). Catalysed by glycerol-3-phosphate O-acyltransferase: roselon_01710.
1-Acyl-sn-glycerol 3-phosphate => Phosphatidate. Phosphatidate + CoA <=> 1-Acyl-sn-glycerol 3-phosphate + Acyl-CoA (R02241, EC 2.3.1.51). Catalysed by 1-acyl-sn-glycerol-3-phosphate acyltransferase: roselon_01459.
Glycerol => sn-Glycerol 3-phosphate. ATP + Glycerol <=> ADP + sn-Glycerol 3-phosphate (R00847, EC 2.7.1.30). Catalysed by glycerol kinase: roselon_00558.
Acyl phosphate + sn-Glycerol 3-phosphate => 1-Acyl-sn-glycerol 3-phosphate. Acyl phosphate + sn-Glycerol 3-phosphate <=> 1-Acyl-sn-glycerol 3-phosphate + Orthophosphate (R12241, EC 2.3.1.275). Catalysed by acyl phosphate:glycerol-3-phosphate acyltransferase: roselon_00692.
D-Glyceraldehyde <=> D-Glycerate. D-Glyceraldehyde + NAD+ + H2O <=> D-Glycerate + NADH + H+ (R01752, EC 1.2.1.3). Catalysed by aldehyde dehydrogenase (NAD+): roselon_00796.
D-Glycerate => 2-Phospho-D-glycerate. D-Glycerate + ATP <=> 2-Phospho-D-glycerate + ADP (R08572, EC 2.7.1.165). Catalysed by glycerate 2-kinase: roselon_00713.
Acyl-[acyl-carrier protein] => Acyl phosphate. Acyl-[acyl-carrier protein] + Orthophosphate <=> Acyl phosphate + Acyl-carrier protein (R12240, EC 2.3.1.274). Catalysed by phosphate acyltransferase: roselon_02554.

Compounds on the reference map, across all species:
UDP-glucose; Acyl-CoA; sn-Glycerol 3-phosphate; D-Glucose 1-phosphate; Glycerone phosphate; Glycerol; Fatty acid; Acyl-[acyl-carrier protein]; Glycerone; 3-Phospho-D-glycerate; D-Glycerate; Phosphatidate; Triacylglycerol; D-Glyceraldehyde; 2-Phospho-D-glycerate; 1,2-Diacyl-sn-glycerol; 1-Acyl-sn-glycerol 3-phosphate; 3-Hydroxypropanal; 1-Acylglycerol; Acyl phosphate; Propane-1,3-diol; 1,2-Diacyl-3-beta-D-galactosyl-sn-glycerol; 3-D-Glucosyl-1,2-diacylglycerol; 2-Acyl-3-O-(beta-D-galactosyl)-sn-glycerol; 1,2-Diacyl-3-[3-(alpha-D-N-acetylneuraminyl)-beta-D-galactosyl]-sn-glycerol; 3-beta-D-Galactosyl-sn-glycerol; Digalactosyl-diacylglycerol; Acyl1-monogalactosyl-diacylglycerol; Diglucosyldiacylglycerol; Glycerophosphoglycoglycerolipid; Lipoteichoic acid; 1,2-Diacyl-3-alpha-D-glucosyl-sn-glycerol; alpha-Kojibiosyldiacylglycerol; UDP-6-sulfoquinovose; Sulfoquinovosyldiacylglycerol; Glycerophosphoglycoglycerolipid; Lipoteichoic acid; 1,2-Diacyl-3-O-[beta-D-galactosyl-(1->6)-beta-D-galactosyl]-sn-glycerol

Related pathways:
Glycolysis / Gluconeogenesis; Fatty acid degradation; Glycerophospholipid metabolism
